Organism: Promerops cafer. Proteins placed by automatic annotation (unreviewed entries).

Member: purine-nucleoside phosphorylase (EC 2.4.2.1). Genes: Pnp (PROCAF_R09910, A0A7K6XDI3)
  guanosine + phosphate = alpha-D-ribose 1-phosphate + guanine [RHEA:13233]
  inosine + phosphate = alpha-D-ribose 1-phosphate + hypoxanthine [RHEA:27646]
  2'-deoxyguanosine + phosphate = 2-deoxy-alpha-D-ribose 1-phosphate + guanine [RHEA:27738]
  2'-deoxyinosine + phosphate = 2-deoxy-alpha-D-ribose 1-phosphate + hypoxanthine [RHEA:27750]

Pathway: purine nucleoside salvage (purine metabolism) in Promerops cafer.
